A KEGG organism pathway
Organism: Brevibacillus laterosporus (Prokaryotes > Bacteria > Bacilli > Brevibacillus)
The steps and any description are KEGG's general ones. This genome's genes are matched to them by orthology.

[Reactions]
  5-Oxoproline => L-Glutamate. ATP + 5-Oxoproline + 2 H2O <=> ADP + Orthophosphate + L-Glutamate (R00251, EC 3.5.2.9). Catalysed by 5-oxoprolinase (ATP-hydrolysing) subunit A: BRLA_c003180, BRLA_c015900.
  Glutathione => Glutathione disulfide. Hydrogen peroxide + 2 Glutathione <=> Glutathione disulfide + 2 H2O (R00274, EC 1.11.1.9). Catalysed by glutathione peroxidase: gpx1 (BRLA_c033580).
  Cys-Gly => Glycine + L-Cysteine. Cys-Gly + H2O <=> L-Cysteine + Glycine (R00899, EC 3.4.11.1, 3.4.13.-). Catalysed by leucyl aminopeptidase: BRLA_c040650; dipeptidase D: BRLA_c010430.
  R-S-Cysteinylglycine => S-Substituted L-cysteine + Glycine. R-S-Cysteinylglycine + H2O <=> S-Substituted L-cysteine + Glycine (R04951, EC 3.4.11.1, 3.4.13.-). Catalysed by leucyl aminopeptidase: BRLA_c040650; dipeptidase D: BRLA_c010430.
  NADP+ => NADPH. Isocitrate + NADP+ <=> 2-Oxoglutarate + CO2 + NADPH + H+ (R00267, EC 1.1.1.42). Catalysed by isocitrate dehydrogenase: BRLA_c009160.
  Putrescine => Spermidine. S-Adenosylmethioninamine + Putrescine <=> 5'-Methylthioadenosine + Spermidine (R01920, EC 2.5.1.16). Catalysed by spermidine synthase: BRLA_c044800.
  Cadaverine => Aminopropylcadaverine. S-Adenosylmethioninamine + Cadaverine <=> 5'-Methylthioadenosine + Aminopropylcadaverine (R08359, EC 2.5.1.16). Catalysed by spermidine synthase: BRLA_c044800.

Name of this pathway: Glutathione metabolism - Brevibacillus laterosporus
KEGG pathway blr00480
Class: Metabolism > Metabolism of other amino acids
